# Galactose metabolism - Candidatus Methylomirabilis oxygeniifera
KEGG pathway mox00052
Organism: Candidatus Methylomirabilis oxygeniifera (Prokaryotes > Bacteria > Bacteria incertae sedis > Methylomirabilis)
Genes are placed on KEGG's reference pathway by orthology. The organism may not use every step.
Class: Metabolism > Carbohydrate metabolism

Galactose degradation, Leloir pathway, galactose => alpha-D-glucose-1P (module M00632, partly present):
1) D-Galactose => alpha-D-Galactose. Reaction R10619. No gene is listed for this step.
2) alpha-D-Galactose => alpha-D-Galactose 1-phosphate. Reaction R01092. No gene is listed for this step.
3) alpha-D-Galactose 1-phosphate + UDP-glucose <=> UDP-alpha-D-galactose + D-Glucose 1-phosphate. UDP-glucose + alpha-D-Galactose 1-phosphate <=> D-Glucose 1-phosphate + UDP-alpha-D-galactose (R00955, EC 2.7.7.12). Catalysed by UDPglucose--hexose-1-phosphate uridylyltransferase: DAMO_1017, DAMO_1052.
4) UDP-alpha-D-galactose <=> UDP-glucose. UDP-glucose <=> UDP-alpha-D-galactose (R00291, EC 5.1.3.2). Catalysed by UDP-glucose 4-epimerase: galE (DAMO_0266), DAMO_0933.

Further reactions:
D-Tagatose 6-phosphate <=> D-Tagatose 1,6-bisphosphate. D-Tagatose 6-phosphate + ATP <=> D-Tagatose 1,6-bisphosphate + ADP (R03236, EC 2.7.1.11). Catalysed by ATP-dependent phosphofructokinase / diphosphate-dependent phosphofructokinase: DAMO_0695.
alpha-D-Glucose <=> alpha-D-Glucose 6-phosphate. ATP + alpha-D-Glucose <=> ADP + alpha-D-Glucose 6-phosphate (R01786, EC 2.7.1.2). Catalysed by glucokinase: glk (DAMO_0484).
D-Glucose 1-phosphate <=> UDP-glucose. UTP + D-Glucose 1-phosphate <=> Diphosphate + UDP-glucose (R00289, EC 2.7.7.9). Catalysed by UTP--glucose-1-phosphate uridylyltransferase: galU (DAMO_2625).
D-Glucose 1-phosphate <=> alpha-D-Glucose 6-phosphate (R00959, EC 5.4.2.2). Catalysed by phosphoglucomutase: DAMO_1547.
